# Coenzyme metabolism > tetrahydrofolate metabolism > tetrahydrofolate (THF) interconversions > bifunctional 5,10-methylene-THF dehydrogenase and 5,10-methenyl-THF cyclohydrolase

Organism: Fragaria vesca
Source: MapMan bin assignment (PLAZA 5.0)

Genes assigned to this bin (4):
FvH4_7g13650, FvH4_1g00020, FvH4_6g09070, FvH4_2g25270

Identifier: 7.5.7.2
Parent bin: Coenzyme metabolism > tetrahydrofolate metabolism > tetrahydrofolate (THF) interconversions
